L-methionine biosynthesis via de novo pathway in Rhizobium oryziradicis

Class: Amino-acid biosynthesis. Proteins placed by automatic annotation (unreviewed entries).

Sub-pathway: L-homocysteine from O-succinyl-L-homoserine
Step 1 of 1. Genes: metZ (BJF95_17200, A0A1Q8ZSW6)
  O-succinyl-L-homoserine + hydrogen sulfide = L-homocysteine + succinate [RHEA:27826]

Sub-pathway: L-homoserine from L-aspartate
Step 1 of 3: aspartate kinase (EC 2.7.2.4). Genes: BJF95_01990 (A0A1Q8ZMC3)
  L-aspartate + ATP = 4-phospho-L-aspartate + ADP [RHEA:23776]
Step 2 of 3: aspartate-semialdehyde dehydrogenase (EC 1.2.1.11). Genes: asd (BJF95_00400, A0A1Q8ZLI7)
  L-aspartate 4-semialdehyde + phosphate + NADP(+) = 4-phospho-L-aspartate + NADPH + H(+) [RHEA:24284]

Sub-pathway: L-methionine from L-homocysteine (MetH route)
Step 1 of 1: methionine synthase (EC 2.1.1.13). Genes: BJF95_07990 (A0A1Q8ZQX9)
  (6S)-5-methyl-5,6,7,8-tetrahydrofolate + L-homocysteine = (6S)-5,6,7,8-tetrahydrofolate + L-methionine [RHEA:11172]

Sub-pathway: O-acetyl-L-homoserine from L-homoserine
Step 1 of 1: homoserine O-acetyltransferase (EC 2.3.1.31). Genes: metAA (BJF95_00840, A0A1Q8ZLH3)
  L-homoserine + acetyl-CoA = O-acetyl-L-homoserine + CoA [RHEA:13701]

Not placed at a step:
Other members. Genes: BJF95_09475 (A0A1Q8ZRX0)
